Methylglyoxal degradation in Bacteriovorax stolpii

Class: Secondary metabolite metabolism. Proteins placed by automatic annotation (unreviewed entries).

Sub-pathway: (R)-lactate from methylglyoxal
Step 1 of 2: lactoylglutathione lyase (EC 4.4.1.5). Genes: gloA (C0V70_09860, A0A2K9NUG9)
  (R)-S-lactoylglutathione = methylglyoxal + glutathione [RHEA:19069]
